Organism: Sphingobacterium zhuxiongii. Proteins placed by automatic annotation (unreviewed entries).

Member: enoyl-[acyl-carrier-protein] reductase (NADH) (EC 1.3.1.9); trans-2-enoyl-CoA reductase (NAD(+)) (EC 1.3.1.44). Genes: fabV (GFH32_07715, A0A5Q0Q833)
  a 2,3-saturated acyl-[ACP] + NAD(+) = a (2E)-enoyl-[ACP] + NADH + H(+) [RHEA:10240]
  a 2,3-saturated acyl-CoA + NAD(+) = a (2E)-enoyl-CoA + NADH + H(+) [RHEA:18177]
Member: beta-ketoacyl-[acyl-carrier-protein] synthase III (EC 2.3.1.180). Genes: fabH (GFH32_03450, A0A5Q0Q7U4), fabH (GFH32_14295, A0A5Q0QHV0)
  malonyl-[ACP] + acetyl-CoA + H(+) = 3-oxobutanoyl-[ACP] + CO2 + CoA [RHEA:12080]
Member: 3-oxoacyl-[acyl-carrier-protein] reductase (EC 1.1.1.100). Genes: fabG (GFH32_06765, A0A5Q0Q7I5)
  a (3R)-hydroxyacyl-[ACP] + NADP(+) = a 3-oxoacyl-[ACP] + NADPH + H(+) [RHEA:17397]
Member: beta-ketoacyl-[acyl-carrier-protein] synthase I (EC 2.3.1.41); beta-ketoacyl-[acyl-carrier-protein] synthase II (EC 2.3.1.179). Genes: fabF (GFH32_15350, A0A5Q0QEF3)
  a fatty acyl-[ACP] + malonyl-[ACP] + H(+) = a 3-oxoacyl-[ACP] + holo-[ACP] + CO2 [RHEA:22836]
  (9Z)-hexadecenoyl-[ACP] + malonyl-[ACP] + H(+) = 3-oxo-(11Z)-octadecenoyl-[ACP] + holo-[ACP] + CO2 [RHEA:55040]
Other members. Genes: accB (GFH32_03445, A0A5Q0Q5U0), acpP (GFH32_15355, A0A5Q0QIY1), acpP (GFH32_06135, A0A5Q0QK01)

Pathway: fatty acid biosynthesis (lipid metabolism) in Sphingobacterium zhuxiongii.
